# RNA processing > RNA modification > mRNA methylation > N6-methyladenosine demethylation

Organism: Arabidopsis thaliana
Source: MapMan bin assignment (PLAZA 5.0)

RNA processing > RNA modification > mRNA methylation > N6-methyladenosine demethylation > demethylase (ALKBH9) (3):
- AT1G48980 (2-oxoglutarate (2OG) and Fe(II)-dependent oxygenase superfamily protein)
- AT4G36090 (oxidoreductase, 2OG-Fe(II) oxygenase family protein)
- AT2G17970 (2-oxoglutarate (2OG) and Fe(II)-dependent oxygenase superfamily protein)

RNA processing > RNA modification > mRNA methylation > N6-methyladenosine demethylation > demethylase (ALKBH10) (2):
- AT2G48080 (oxidoreductase, 2OG-Fe(II) oxygenase family protein)
- AT4G02940 (oxidoreductase, 2OG-Fe(II) oxygenase family protein)

Identifier: 16.5.8.3
Parent bin: RNA processing > RNA modification > mRNA methylation
Child terms with annotated genes: RNA processing > RNA modification > mRNA methylation > N6-methyladenosine demethylation > demethylase (ALKBH9) (3); RNA processing > RNA modification > mRNA methylation > N6-methyladenosine demethylation > demethylase (ALKBH10) (2)
